Transport, extracellular in Algoriphagus vanfongensis DSM 17529
Subsystem of EMBL GEMs Algoriphagus vanfongensis DSM 17529, a genome-scale metabolic model of Algoriphagus vanfongensis DSM 17529. It holds 37 reactions and 26 genes.
The model file names no subsystems; reactions are grouped by the subsystem or pathway that their identifiers have in BiGG, VMH, KEGG or MetaCyc, so a group may be only a fragment of its pathway.

reaction | equation | compartment | EC | gene rule | PMID
ABUTt2r: 4 aminobutyrate reversible transport in via proton symport | 4-Aminobutanoate [extracellular space] + H+ [extracellular space] <-> 4-Aminobutanoate [cytosol] + H+ [cytosol] | several | - | - | -
ACALDt: Acetaldehyde reversible transport | Acetaldehyde [extracellular space] <-> Acetaldehyde [cytosol] | several | - | none (spontaneous) | -
ALAt2r: L alanine reversible transport via proton symport | L-Alanine [extracellular space] + H+ [extracellular space] <-> L-Alanine [cytosol] + H+ [cytosol] | several | - | WP_026953924.1 or WP_026956767.1 | -
ALAt4: Alanine-Sodium symporter | L-Alanine [extracellular space] + Sodium [extracellular space] -> L-Alanine [cytosol] + Sodium [cytosol] | several | - | WP_026953924.1 | -
ARAB_Dt: D arabinose reversible transport | D Arabinose [extracellular space] <-> D Arabinose [cytosol] | several | - | - | -
BUTt2r: Butyrate transport via proton symport, reversible | Butyrate (n-C4:0) [extracellular space] + H+ [extracellular space] <-> Butyrate (n-C4:0) [cytosol] + H+ [cytosol] | several | - | - | -
CHLt2: Choline transport via proton symport | Choline [extracellular space] + H+ [extracellular space] <-> Choline [cytosol] + H+ [cytosol] | several | - | WP_084421317.1 | -
CO2t: CO2 transporter via diffusion | CO2 [extracellular space] <-> CO2 [cytosol] | several | - | none (spontaneous) | -
DCYTt2: Deoxycytidine transport in via proton symport | Deoxycytidine [extracellular space] + H+ [extracellular space] -> Deoxycytidine [cytosol] + H+ [cytosol] | several | - | WP_026953912.1 | -
ETHAt: Ethanolamine transport via diffusion  extracellular | Ethanolamine [extracellular space] <-> Ethanolamine [cytosol] | several | - | - | -
FUCt: L-fucose transport via proton symport | L-Fucose [extracellular space] + H+ [extracellular space] <-> L-Fucose [cytosol] + H+ [cytosol] | several | - | WP_026954641.1 | -
GLCt2: D-glucose transport in via proton symport | D-Glucose [extracellular space] + H+ [extracellular space] -> D-Glucose [cytosol] + H+ [cytosol] | several | - | WP_026953674.1 | -
GLYALDt: Glyceraldehyde facilitated diffusion | D-Glyceraldehyde [extracellular space] <-> D-Glyceraldehyde [cytosol] | several | - | WP_026955252.1 | -
GLYCLTt2r: Glycolate transport via proton symport, reversible | Glycolate [extracellular space] + H+ [extracellular space] <-> Glycolate [cytosol] + H+ [cytosol] | several | - | - | -
GLYCt: Glycerol transport via channel | Glycerol [cytosol] <-> Glycerol [extracellular space] | several | - | WP_026955252.1 | -
GLYt2r: Glycine reversible transport via proton symport | Glycine [extracellular space] + H+ [extracellular space] <-> Glycine [cytosol] + H+ [cytosol] | several | - | WP_026953924.1 | -
H2Ot: H2O transport via diffusion | H2O [extracellular space] <-> H2O [cytosol] | several | - | WP_026956048.1 (can also be spontaneous) | -
H2St | Hydrogen sulfide [extracellular space] <-> Hydrogen sulfide [cytosol] | several | - | none (spontaneous) | -
IDONt2r: L-idonate transport via proton symport, reversible | H+ [extracellular space] + L-Idonate [extracellular space] <-> H+ [cytosol] + L-Idonate [cytosol] | several | 3.6.3 | WP_026953620.1 | -
Kt2r: Potassium reversible transport  via proton symport | H+ [extracellular space] + Potassium [extracellular space] -> H+ [cytosol] + Potassium [cytosol] | several | - | WP_026954231.1 or WP_026955259.1 or WP_026956252.1 or (WP_026956252.1 and WP_026956253.1) | -
LCTSt: Lactose transport via proton symport | H+ [extracellular space] + Lactose [extracellular space] <-> H+ [cytosol] + Lactose [cytosol] | several | - | - | -
L_LACt2r: L lactate reversible transport via proton symport | H+ [extracellular space] + L-Lactate [extracellular space] <-> H+ [cytosol] + L-Lactate [cytosol] | several | - | - | -
NAt3_1: Sodium proton antiporter  HNA is 11 | Sodium [cytosol] + H+ [extracellular space] -> H+ [cytosol] + Sodium [extracellular space] | several | - | WP_026953732.1 or WP_026954713.1 | -
NH4t: Ammonia reversible transport | Ammonium [extracellular space] <-> Ammonium [cytosol] | several | - | WP_026956545.1 (can also be spontaneous) | -
NMNP: NMN permease | NMN [extracellular space] -> NMN [cytosol] | several | - | WP_026956312.1 | -
O2t: O2 transport  diffusion | O2 [extracellular space] <-> O2 [cytosol] | several | - | none (spontaneous) | -
PIt2r: Phosphate reversible transport via symport | H+ [extracellular space] + Phosphate [extracellular space] <-> H+ [cytosol] + Phosphate [cytosol] | several | - | WP_026954069.1 | -
PROt2r: L proline reversible transport via proton symport | H+ [extracellular space] + L-Proline [extracellular space] <-> H+ [cytosol] + L-Proline [cytosol] | several | - | WP_026956617.1 | -
PROt4: Na+/Proline-L symporter | Sodium [extracellular space] + L-Proline [extracellular space] -> Sodium [cytosol] + L-Proline [cytosol] | several | - | WP_026953838.1 or WP_026955180.1 or WP_026955958.1 | -
PTRCORNt7: Putrescine/ornithine antiporter | Ornithine [cytosol] + Putrescine [extracellular space] <-> Putrescine [cytosol] + Ornithine [extracellular space] | several | - | WP_084421429.1 | -
SERt4: L-serine via sodium symport | Sodium [extracellular space] + L-Serine [extracellular space] -> Sodium [cytosol] + L-Serine [cytosol] | several | - | WP_026954782.1 | -
SO4t4_2: SO4t4 2 | 2 Sodium [extracellular space] + Sulfate [extracellular space] -> 2 Sodium [cytosol] + Sulfate [cytosol] | several | - | WP_026954453.1 | -
SPMDt3: Spermidine transport out via proton antiport | Spermidine [cytosol] + H+ [extracellular space] -> H+ [cytosol] + Spermidine [extracellular space] | several | - | WP_026954245.1 | -
THMt2: Thiamine transport in via proton symport | H+ [extracellular space] + Thiamin [extracellular space] -> H+ [cytosol] + Thiamin [cytosol] | several | - | - | -
THRt4: L-threonine  via sodium symport | Sodium [extracellular space] + L-Threonine [extracellular space] -> Sodium [cytosol] + L-Threonine [cytosol] | several | - | WP_026954782.1 | -
UREAt: Urea transport via facilitate diffusion | Urea [extracellular space] <-> Urea [cytosol] | several | - | WP_026955252.1 | -
URIt2: Uridine transport in via proton symport | H+ [extracellular space] + Uridine [extracellular space] -> H+ [cytosol] + Uridine [cytosol] | several | - | WP_026953912.1 | -

Genes: WP_026953924.1, WP_026956767.1, WP_084421317.1, WP_026953912.1, WP_026954641.1, WP_026953674.1, WP_026955252.1, WP_026956048.1, WP_026953620.1, WP_026954231.1, WP_026955259.1, WP_026956252.1, WP_026956253.1, WP_026953732.1, WP_026954713.1, WP_026956545.1, WP_026956312.1, WP_026954069.1, WP_026956617.1, WP_026953838.1, WP_026955180.1, WP_026955958.1, WP_084421429.1, WP_026954782.1, WP_026954453.1, WP_026954245.1